One subsystem of Lactobacillus kefiri strain Olga (Tjmoutinho/Lactobacillus), a genome-scale metabolic model of Lentilactobacillus kefiri: 3 reactions and 2 genes.
The model file names no subsystems; reactions are grouped by the subsystem or pathway that their identifiers have in BiGG, VMH, KEGG or MetaCyc, so a group may be only a fragment of its pathway.

1. L-3-Aminobutyryl-CoA ammonia-lyase, EC 4.3.1.14
   L-3-Aminobutyryl-CoA ⇌ NH3 + H+ + Crotonyl-CoA  (cytosol)
   Genes: 33962_._4_._peg_._438

2. 6-Amino-2-oxohexanoate cyclation
   2-Oxo-6-aminocaproate → H2O + H+ + delta1-Piperideine-2-carboxylate  (cytosol)

3. N2-(D-1-carboxylethyl)-L-lysine:NADP+ oxidoreductase (L-lysine-forming), EC 1.5.1.16
   H2O + NADP + Lysopine ⇌ NADPH + Pyruvate + L-Lysine + H+  (cytosol)
   Genes: 33962_._4_._peg_._17

Subsystem: Lysine degradation